Organism: Spirodela polyrhiza
Source: MapMan bin assignment (PLAZA 5.0)

Genes assigned to this bin (2):
- Spipo0G0032200
- Spipo12G0063000

MapMan bin: Phytohormone action > auxin > perception and signal transduction > signal mediator (ARF7/ARF19)
Identifier: 11.2.2.4
Parent bin: Phytohormone action > auxin > perception and signal transduction
